Nucleotide metabolism > pyrimidines > catabolism > pseudouridine catabolic pathway > pseudouridine kinase (PUKI)
Manihot esculenta, MapMan bin assignment (MapMan store resource 540)

Identifier: 6.2.4.7.1
Parent bin: Nucleotide metabolism > pyrimidines > catabolism > pseudouridine catabolic pathway

Genes assigned to this bin (1):
- LOC110605162 (pseudouridine kinase)
